Pantothenate/CoA biosynthesis in Maritalea myrionectae HL2708#5

Genome GCF_003433515.1 (Alphaproteobacteria); 7 of 13 orthologous groups present.

- PanB, Ketopantoate hydroxymethyltransferase (COG0413; EC 2.1.2.11): MXMO3_RS12825 (WP_117396818.1, 275 aa)
  (6R)-5,10-methylene-5,6,7,8-tetrahydrofolate + 3-methyl-2-oxobutanoate + H2O = 2-dehydropantoate + (6S)-5,6,7,8-tetrahydrofolate
- GadA, Aspartate 1-decarboxylase (COG0076; EC 4.1.1.11): MXMO3_RS02440 (WP_117394826.1, 460 aa), MXMO3_RS06400 (WP_117395321.1, 469 aa)
  L-aspartate + H(+) = beta-alanine + CO2
- PanC, Pantothenate synthetase (pantoate--beta-alanine ligase, AMP-forming) (COG0414; EC 6.3.2.1): MXMO3_RS12830 (WP_117396127.1, 278 aa)
  (R)-pantoate + beta-alanine + ATP = (R)-pantothenate + AMP + diphosphate + H(+)
- CoaA, Pantothenate kinase (COG1072; EC 2.7.1.33): MXMO3_RS01305 (WP_027835793.1, 318 aa)
  (R)-pantothenate + ATP = (R)-4'-phosphopantothenate + ADP + H(+)
- CoaBC, Phosphopantothenoylcysteine synthetase (COG0452; EC 4.1.1.36;EC 6.3.2.5): MXMO3_RS00895 (WP_117394646.1, 402 aa)
  N-[(R)-4-phosphopantothenoyl]-L-cysteine + H(+) = (R)-4'-phosphopantetheine + CO2; (R)-4'-phosphopantothenate + L-cysteine + CTP = N-[(R)-4-phosphopantothenoyl]-L-cysteine + CMP + diphosphate + H(+)
- CoaD, Phosphopantetheine adenylyltransferase (COG0669; EC 2.7.7.3): MXMO3_RS10720 (WP_027835381.1, 164 aa)
  (R)-4'-phosphopantetheine + ATP + H(+) = 3'-dephospho-CoA + diphosphate
- CoaE, Dephospho-CoA kinase (COG0237; EC 2.7.1.24): MXMO3_RS01420 (WP_117394706.1, 203 aa)
  3'-dephospho-CoA + ATP = ADP + CoA + H(+)
Not found in this genome: PanE (COG1893), PanD (COG0853), aPPS (COG1701), PanK (COG5146), PoK (COG1829), CAB4 (COG1019)
